Organism: Streptococcus ovuberis. Proteins placed by automatic annotation (unreviewed entries).

Sub-pathway: NH(3) and pyruvate from L-alanine
Step 1 of 1: alanine dehydrogenase (EC 1.4.1.1). Genes: ald (HF992_02700, A0A7X6MWN8)
  L-alanine + NAD(+) + H2O = pyruvate + NH4(+) + NADH + H(+) [RHEA:18405]

Pathway: L-alanine degradation via dehydrogenase pathway (amino-acid degradation) in Streptococcus ovuberis.
